Organism: Trichoplusia ni. Proteins placed by automatic annotation (unreviewed entries).

Sub-pathway: malonyl-CoA from acetyl-CoA
Step 1 of 1: biotin carboxylase (EC 6.3.4.14); acetyl-CoA carboxylase (EC 6.4.1.2). Genes: LOC113498903 (A0A7E5W2N9)
  N(6)-biotinyl-L-lysyl-[protein] + hydrogencarbonate + ATP = N(6)-carboxybiotinyl-L-lysyl-[protein] + ADP + phosphate + H(+) [RHEA:13501]
  hydrogencarbonate + acetyl-CoA + ATP = malonyl-CoA + ADP + phosphate + H(+) [RHEA:11308]

Pathway: malonyl-CoA biosynthesis (lipid metabolism) in Trichoplusia ni.
